Pathway: Glutathione metabolism - Xylanibacter ruminicola
KEGG pathway pru00480
Organism: Xylanibacter ruminicola (Prokaryotes > Bacteria > Bacteroidota > Xylanibacter)
Derived from the reference map by orthology, which does not show that the pathway is active here.
Class: Metabolism > Metabolism of other amino acids

[Reactions]
Glutathione => Glutathione disulfide. Hydrogen peroxide + 2 Glutathione <=> Glutathione disulfide + 2 H2O (R00274, EC 1.11.1.9). Catalysed by glutathione peroxidase: PRU_1347, PRU_2788.
Cys-Gly => Glycine + L-Cysteine. Cys-Gly + H2O <=> L-Cysteine + Glycine (R00899, EC 3.4.13.-). Catalysed by dipeptidase D: pepD_1 (PRU_0766), pepD_2 (PRU_1551).
R-S-Cysteinylglycine => S-Substituted L-cysteine + Glycine. R-S-Cysteinylglycine + H2O <=> S-Substituted L-cysteine + Glycine (R04951, EC 3.4.13.-). Catalysed by dipeptidase D: pepD_1, pepD_2.
